Peptidoglycan biosynthesis in Vreelandella arcis

Class: Cell wall biogenesis. Proteins placed by automatic annotation (unreviewed entries).

Member: D-alanine--D-alanine ligase (EC 6.3.2.4). Genes: ddl (SAMN04487951_103165, A0A1G9ZKW0)
  2 D-alanine + ATP = D-alanyl-D-alanine + ADP + phosphate + H(+) [RHEA:11224]
Member: UDP-N-acetylmuramate dehydrogenase (EC 1.3.1.98). Genes: murB (SAMN04487951_103186, A0A1G9ZMV2)
  UDP-N-acetyl-alpha-D-muramate + NADP(+) = UDP-N-acetyl-3-O-(1-carboxyvinyl)-alpha-D-glucosamine + NADPH + H(+) [RHEA:12248]
Member: UDP-N-acetylmuramoyl-L-alanine--D-glutamate ligase (EC 6.3.2.9). Genes: murD (SAMN04487951_103161, A0A1G9ZKF0)
  UDP-N-acetyl-alpha-D-muramoyl-L-alanine + D-glutamate + ATP = UDP-N-acetyl-alpha-D-muramoyl-L-alanyl-D-glutamate + ADP + phosphate + H(+) [RHEA:16429]
Member: UDP-N-acetylglucosamine 1-carboxyvinyltransferase (EC 2.5.1.7). Genes: murA (SAMN04487951_103135, A0A1G9ZIA7)
  phosphoenolpyruvate + UDP-N-acetyl-alpha-D-glucosamine = UDP-N-acetyl-3-O-(1-carboxyvinyl)-alpha-D-glucosamine + phosphate [RHEA:18681]
Member: UDP-N-acetylmuramate--L-alanine ligase (EC 6.3.2.8). Genes: murC (SAMN04487951_103164, A0A1G9ZKT4)
  UDP-N-acetyl-alpha-D-muramate + L-alanine + ATP = UDP-N-acetyl-alpha-D-muramoyl-L-alanine + ADP + phosphate + H(+) [RHEA:23372]
Member: UDP-N-acetylmuramoyl-L-alanyl-D-glutamate--2,6-diaminopimelate ligase (EC 6.3.2.13). Genes: murE (SAMN04487951_103158, A0A1G9ZJN9)
  UDP-N-acetyl-alpha-D-muramoyl-L-alanyl-D-glutamate + meso-2,6-diaminopimelate + ATP = UDP-N-acetyl-alpha-D-muramoyl-L-alanyl-gamma-D-glutamyl-meso-2,6-diaminopimelate + ADP + phosphate + H(+) [RHEA:23676]
Member: peptidoglycan glycosyltransferase (EC 2.4.99.28). Genes: ftsW (SAMN04487951_103162, A0A1G9ZKH8), SAMN04487951_10511 (A0A1H0BAJ9), mrdB (SAMN04487951_10947, A0A1H0EYF5), mtgA (SAMN04487951_11651, A0A1H0HRF8)
  [GlcNAc-(1->4)-Mur2Ac(oyl-L-Ala-gamma-D-Glu-L-Lys-D-Ala-D-Ala)](n)-di-trans,octa-cis-undecaprenyl diphosphate + beta-D-GlcNAc-(1->4)-Mur2Ac(oyl-L-Ala-gamma-D-Glu-L-Lys-D-Ala-D-Ala)-di-trans,octa-cis-undecaprenyl diphosphate = [GlcNAc-(1->4)-Mur2Ac(oyl-L-Ala-gamma-D-Glu-L-Lys-D-Ala-D-Ala)](n+1)-di-trans,octa-cis-undecaprenyl diphosphate + di-trans,octa-cis-undecaprenyl diphosphate + H(+) [RHEA:23708]
Member: UDP-N-acetylmuramoyl-tripeptide--D-alanyl-D-alanine ligase (EC 6.3.2.10). Genes: murF (SAMN04487951_103159, A0A1G9ZK94)
  D-alanyl-D-alanine + UDP-N-acetyl-alpha-D-muramoyl-L-alanyl-gamma-D-glutamyl-meso-2,6-diaminopimelate + ATP = UDP-N-acetyl-alpha-D-muramoyl-L-alanyl-gamma-D-glutamyl-meso-2,6-diaminopimeloyl-D-alanyl-D-alanine + ADP + phosphate + H(+) [RHEA:28374]
Member: phospho-N-acetylmuramoyl-pentapeptide-transferase (EC 2.7.8.13). Genes: mraY (SAMN04487951_103160, A0A1G9ZMI0)
  UDP-N-acetyl-alpha-D-muramoyl-L-alanyl-gamma-D-glutamyl-meso-2,6-diaminopimeloyl-D-alanyl-D-alanine + di-trans,octa-cis-undecaprenyl phosphate = di-trans,octa-cis-undecaprenyl diphospho-N-acetyl-alpha-D-muramoyl-L-alanyl-D-glutamyl-meso-2,6-diaminopimeloyl-D-alanyl-D-alanine + UMP [RHEA:28386]
Member: undecaprenyldiphospho-muramoylpentapeptide beta-N-acetylglucosaminyltransferase (EC 2.4.1.227). Genes: murG (SAMN04487951_103163, A0A1G9ZMI8)
  di-trans,octa-cis-undecaprenyl diphospho-N-acetyl-alpha-D-muramoyl-L-alanyl-D-glutamyl-meso-2,6-diaminopimeloyl-D-alanyl-D-alanine + UDP-N-acetyl-alpha-D-glucosamine = di-trans,octa-cis-undecaprenyl diphospho-[N-acetyl-alpha-D-glucosaminyl-(1->4)]-N-acetyl-alpha-D-muramoyl-L-alanyl-D-glutamyl-meso-2,6-diaminopimeloyl-D-alanyl-D-alanine + UDP + H(+) [RHEA:31227]
Other members. Genes: ftsI (SAMN04487951_103157, A0A1G9ZM30), SAMN04487951_104104 (A0A1H0AH53), mrdA (SAMN04487951_10946, A0A1H0EY80), SAMN04487951_10950 (A0A1H0EYF9), SAMN04487951_10958 (A0A1H0EZ84), SAMN04487951_10960 (A0A1H0EZE3), SAMN04487951_109162 (A0A1H0F8U2), SAMN04487951_11356 (A0A1H0GX29), murJ (SAMN04487951_11851, A0A1H0I5F2)
